One subsystem of Lactobacillus sp. 7_1_47FAA (Tjmoutinho/Lactobacillus), a genome-scale metabolic model of Lactobacillus sp.: 4 reactions and 2 genes.
The model file names no subsystems; reactions are grouped by the subsystem or pathway that their identifiers have in BiGG, VMH, KEGG or MetaCyc, so a group may be only a fragment of its pathway.

1. Palmitoyl-CoA:retinol O-acyltransferase, EC 2.3.1.76
   Palmitoyl-CoA + Retinol <=> CoA + Retinol palmitate  (cytosol)
   Genes: 665945_._3_._peg_._1044

2. Acyl-CoA:retinol O-acyltransferase, EC 2.3.1.76
   Retinol + Acyl-CoA <=> CoA + H+ + Retinyl ester  (cytosol)
   Genes: 665945_._3_._peg_._1044

3. Retinol:NAD+ oxidoreductase, EC 1.1.1.1, 1.1.1.105
   NAD + Retinol <=> NADH + H+ + Retinal  (cytosol)
   Genes: 665945_._3_._peg_._1056

4. Palmitoyl-CoA:retinol O-acyltransferase, EC 2.3.1.76
   Palmitoyl-CoA + 11-cis-Retinol <=> CoA + 11-cis-Retinyl palmitate  (cytosol)
   Genes: 665945_._3_._peg_._1044

Subsystem: Retinol metabolism